# Thiamine metabolism - Porphyromonas gingivalis TDC60
KEGG pathway pgt00730
Organism: Porphyromonas gingivalis TDC60 (Prokaryotes > Bacteria > Bacteroidota > Porphyromonas)
Projected from a reference pathway through KEGG orthologs, so not all of it need apply to this organism.
Class: Metabolism > Metabolism of cofactors and vitamins

Thiamine biosynthesis, prokaryotes, AIR (+ DXP/tyrosine) => TMP/TPP (module M00127, partly present):
Step 1: Sulfur-carrier protein => Adenylyl-[sulfur-carrier protein]. Reaction R07459. No gene is listed for this step.
Step 2: Adenylyl-[sulfur-carrier protein] => Thiocarboxy-[sulfur-carrier protein]. Reaction R07461. No gene is listed for this step.
Step 3: New starting compound: L-Tyrosine => Iminoglycine. L-Tyrosine + S-Adenosyl-L-methionine + Reduced acceptor <=> Iminoglycine + 4-Cresol + 5'-Deoxyadenosine + L-Methionine + Acceptor (R10246, EC 4.1.99.19). Catalysed by 2-iminoacetate synthase: thiH (PGTDC60_1313).
Step 4: 1-Deoxy-D-xylulose 5-phosphate + Iminoglycine + Thiocarboxy-[sulfur-carrier protein] => 2-[(2R,5Z)-2-Carboxy-4-methylthiazol-5(2H)-ylidene]ethyl phosphate. 1-Deoxy-D-xylulose 5-phosphate + Iminoglycine + Thiocarboxy-[sulfur-carrier protein] <=> 2-[(2R,5Z)-2-Carboxy-4-methylthiazol-5(2H)-ylidene]ethyl phosphate + Sulfur-carrier protein + 2 H2O (R10247, EC 2.8.1.10). Catalysed by thiazole synthase: thiG (PGTDC60_1312).
Step 5: 2-[(2R,5Z)-2-Carboxy-4-methylthiazol-5(2H)-ylidene]ethyl phosphate => 2-(2-Carboxy-4-methylthiazol-5-yl)ethyl phosphate. Reaction R09977. No gene is listed for this step.
Step 6: New starting compound: Aminoimidazole ribotide => 4-Amino-2-methyl-5-(phosphooxymethyl)pyrimidine. Aminoimidazole ribotide + S-Adenosyl-L-methionine <=> 4-Amino-2-methyl-5-(phosphooxymethyl)pyrimidine + 5'-Deoxyadenosine + L-Methionine + Formate + CO (R03472, EC 4.1.99.17). Catalysed by phosphomethylpyrimidine synthase: thiC (PGTDC60_1310).
Step 7: 4-Amino-2-methyl-5-(phosphooxymethyl)pyrimidine => 4-Amino-5-hydroxymethyl-2-methylpyrimidine diphosphate. ATP + 4-Amino-2-methyl-5-(phosphooxymethyl)pyrimidine <=> ADP + 4-Amino-5-hydroxymethyl-2-methylpyrimidine diphosphate (R04509, EC 2.7.4.7). Catalysed by hydroxymethylpyrimidine kinase / phosphomethylpyrimidine kinase / thiamine-phosphate diphosphorylase: thiE (PGTDC60_1311).
Step 8: 4-Amino-5-hydroxymethyl-2-methylpyrimidine diphosphate + 2-(2-Carboxy-4-methylthiazol-5-yl)ethyl phosphate => Thiamin monophosphate. 4-Amino-5-hydroxymethyl-2-methylpyrimidine diphosphate + 2-(2-Carboxy-4-methylthiazol-5-yl)ethyl phosphate <=> Thiamin monophosphate + Diphosphate + CO2 (R10712, EC 2.5.1.3). Catalysed by hydroxymethylpyrimidine kinase / phosphomethylpyrimidine kinase / thiamine-phosphate diphosphorylase: thiE.
Step 9: Thiamin monophosphate => Thiamin diphosphate. ATP + Thiamin monophosphate <=> ADP + Thiamin diphosphate (R00617, EC 2.7.4.16). Catalysed by thiamine-monophosphate kinase: thiL (PGTDC60_1766).

Thiamine biosynthesis, plants, AIR (+ NAD+) => TMP/thiamine/TPP (module M00897, partly present):
Step 1: Glycine + NAD+ => ADP-5-ethyl-4-methylthiazole-2-carboxylate. Reaction R10685. No gene is listed for this step.
Step 2: ADP-5-ethyl-4-methylthiazole-2-carboxylate => 2-(2-Carboxy-4-methylthiazol-5-yl)ethyl phosphate. Reaction R10711. No gene is listed for this step.
Step 3: New starting compound: Aminoimidazole ribotide => 4-Amino-2-methyl-5-(phosphooxymethyl)pyrimidine. Reaction R03472 (thiC), as in step 6 of module M00127.
Step 4: 4-Amino-2-methyl-5-(phosphooxymethyl)pyrimidine => 4-Amino-5-hydroxymethyl-2-methylpyrimidine diphosphate. Reaction R04509 (thiE), as in step 7 of module M00127.
Step 5: 4-Amino-5-hydroxymethyl-2-methylpyrimidine diphosphate + 2-(2-Carboxy-4-methylthiazol-5-yl)ethyl phosphate => Thiamin monophosphate. Reaction R10712 (thiE), as in step 8 of module M00127.
Step 6: Thiamin monophosphate => Thiamine. Thiamin monophosphate + H2O <=> Thiamine + Orthophosphate (R02135, EC 3.1.3.1, 3.1.3.100). Catalysed by alkaline phosphatase: PGTDC60_0817; ribosome biogenesis GTPase / thiamine phosphate phosphatase: PGTDC60_0169.
Step 7: Thiamine => Thiamin diphosphate. ATP + Thiamine <=> AMP + Thiamin diphosphate (R00619, EC 2.7.6.2). Catalysed by thiamine pyrophosphokinase: PGTDC60_0166.

Thiamine salvage pathway, HMP/HET => TMP (module M00899, partly present):
Step 1: 5-(2-Hydroxyethyl)-4-methylthiazole => 4-Methyl-5-(2-phosphooxyethyl)thiazole. Reaction R04448. No gene is listed for this step.
Step 2: New starting compound: 4-Amino-5-hydroxymethyl-2-methylpyrimidine => 4-Amino-2-methyl-5-(phosphooxymethyl)pyrimidine. ATP + 4-Amino-5-hydroxymethyl-2-methylpyrimidine <=> ADP + 4-Amino-2-methyl-5-(phosphooxymethyl)pyrimidine (R03471, EC 2.7.1.49). Catalysed by hydroxymethylpyrimidine kinase / phosphomethylpyrimidine kinase / thiamine-phosphate diphosphorylase: thiE.
Step 3: 4-Amino-2-methyl-5-(phosphooxymethyl)pyrimidine => 4-Amino-5-hydroxymethyl-2-methylpyrimidine diphosphate. Reaction R04509 (thiE), as in step 7 of module M00127.
Step 4: 4-Amino-5-hydroxymethyl-2-methylpyrimidine diphosphate + 4-Methyl-5-(2-phosphooxyethyl)thiazole => Thiamin monophosphate. 4-Amino-5-hydroxymethyl-2-methylpyrimidine diphosphate + 4-Methyl-5-(2-phosphooxyethyl)thiazole <=> Diphosphate + Thiamin monophosphate (R03223, EC 2.5.1.3). Catalysed by hydroxymethylpyrimidine kinase / phosphomethylpyrimidine kinase / thiamine-phosphate diphosphorylase: thiE.

Further reactions:
* Thiamin diphosphate => Thiamin monophosphate. Thiamin diphosphate + H2O <=> Thiamin monophosphate + Orthophosphate (R00615, EC 3.6.1.-). Catalysed by ribosome biogenesis GTPase / thiamine phosphate phosphatase: PGTDC60_0169.
* Thiamin diphosphate => Thiamin triphosphate. Thiamin diphosphate + ADP <=> Thiamin triphosphate + AMP (R11319, EC 2.7.4.3). Catalysed by adenylate kinase: adk (PGTDC60_1906).
* D-Glyceraldehyde 3-phosphate + Pyruvate => 1-Deoxy-D-xylulose 5-phosphate. Pyruvate + D-Glyceraldehyde 3-phosphate <=> 1-Deoxy-D-xylulose 5-phosphate + CO2 (R05636, EC 2.2.1.7). Catalysed by 1-deoxy-D-xylulose-5-phosphate synthase: dxs (PGTDC60_2243).
